Organism: Aureobasidium namibiae CBS 147.97. Proteins placed by automatic annotation (unreviewed entries).

Member: lycopene beta-cyclase (EC 5.5.1.19); 15-cis-phytoene synthase (EC 2.5.1.32). Genes: M436DRAFT_52125 (A0A074WDK4)
  all-trans-lycopene = gamma-carotene [RHEA:32219]
  gamma-carotene = all-trans-beta-carotene [RHEA:32239]
  2 (2E,6E,10E)-geranylgeranyl diphosphate = 15-cis-phytoene + 2 diphosphate [RHEA:34475]

Pathway: beta-carotene biosynthesis (carotenoid biosynthesis) in Aureobasidium namibiae CBS 147.97.
